A KEGG organism pathway
Organism: Phyllopteryx taeniolatus (common seadragon) (Eukaryotes > Animals > Fishes > other Teleostei)
Genes are placed on KEGG's reference pathway by orthology. The organism may not use every step.

[Reaction sequence 1 (genes listed for only part of it)]
1. Heparan sulfate <=> (GlcA)2 (GlcN)1 (GlcNAc)1 (LIdoA)1 (S)4. Heparan sulfate + H2O <=> Heparan sulfate + G13034 (R07811, EC 3.2.1.166, 3.2.1.-). Catalysed by heparanase: hpse (133465016); heparanase 2: hpse2 (133485918).
2. (GlcA)2 (GlcN)1 (GlcNAc)1 (LIdoA)1 (S)4 => (GlcA)2 (GlcN)1 (GlcNAc)1 (LIdoA)1 (S)3. G13034 + H2O <=> G13035 + Sulfate (R07812, EC 3.1.6.13). Catalysed by iduronate 2-sulfatase: ids (133485043).
3. (GlcA)2 (GlcN)1 (GlcNAc)1 (LIdoA)1 (S)3 => (GlcA)2 (GlcN)1 (GlcNAc)1 (S)3. G13035 + H2O <=> G13036 + L-Iduronic acid (R07813, EC 3.2.1.76). Catalysed by L-iduronidase: idua (133474653).
4. (GlcA)2 (GlcN)1 (GlcNAc)1 (S)3 => (GlcA)2 (GlcN)1 (GlcNAc)1 (S)2. G13036 + H2O <=> G13037 + Sulfate (R07814, EC 3.10.1.1). Catalysed by N-sulfoglucosamine sulfohydrolase: sgsh (133476472).
5. (GlcA)2 (GlcN)1 (GlcNAc)1 (S)2 => (GlcA)2 (GlcNAc)2 (S)2. Acetyl-CoA + G13037 <=> CoA + G13038 (R07815, EC 2.3.1.78). Catalysed by heparan-alpha-glucosaminide N-acetyltransferase: hgsnat (133477056), si:dkey-192p21.6 (133485355).
6. (GlcA)2 (GlcNAc)2 (S)2 => (GlcA)2 (GlcNAc)1 (S)2. G13038 + H2O <=> G13039 + N-Acetyl-D-glucosamine (R07816, EC 3.2.1.50). Catalysed by alpha-N-acetylglucosaminidase: naglu (133469606).
7. (GlcA)2 (GlcNAc)1 (S)2 => (GlcA)2 (GlcNAc)1 (S)1. Reaction R07817. No gene is listed for this step.
8. (GlcA)2 (GlcNAc)1 (S)1 => (GlcA)1 (GlcNAc)1 (S)1. G13040 + H2O <=> G09660 + D-Glucuronate (R07818, EC 3.2.1.31). Catalysed by beta-glucuronidase: gusb (133466973).
9. (GlcA)1 (GlcNAc)1 (S)1 => (GlcA)1 (GlcNAc)1. G09660 + H2O <=> G02632 + Sulfate (R07819, EC 3.1.6.14). Catalysed by N-acetylglucosamine-6-sulfatase: gnsb (133465286), gnsa (133472290).

[Reaction sequence 2 (genes listed for only part of it)]
1. Keratan sulfate => (Gal)2 (GlcNAc)2 (S)3. Reaction R07805. No gene is listed for this step.
2. (Gal)2 (GlcNAc)2 (S)3 => (Gal)2 (GlcNAc)2 (S)2. G01945 + H2O <=> G01977 + Sulfate (R07806, EC 3.1.6.4). Catalysed by N-acetylgalactosamine-6-sulfatase: galns (133472694).
3. (Gal)2 (GlcNAc)2 (S)2 => (Gal)1 (GlcNAc)2 (S)2. G01977 + H2O <=> G13073 + D-Galactose (R07807, EC 3.2.1.23). Catalysed by beta-galactosidase: glb1 (133477225).
4. (Gal)1 (GlcNAc)2 (S)2 => (Gal)1 (GlcNAc)2 (S)1. G13073 + H2O <=> G13074 + Sulfate (R07808, EC 3.1.6.14). Catalysed by N-acetylglucosamine-6-sulfatase: gnsb, gnsa.
5. (Gal)1 (GlcNAc)2 (S)1 => (Gal)1 (GlcNAc)1 (S)1. G13074 + H2O <=> G01391 + N-Acetyl-D-glucosamine (R07809, EC 3.2.1.52). Catalysed by hexosaminidase: hexb (133490277).
- Alternative to steps 4-5: (Gal)1 (GlcNAc)2 (S)2 => (Gal)1 (GlcNAc)1 (S)1. G13073 + H2O <=> G01391 + N-Acetyl-D-glucosamine 6-sulfate (R07810, EC 3.2.1.52). Catalysed by hexosaminidase: hexb.

[Reaction sequence 3 (genes listed for only part of it)]
1. Dermatan sulfate => (GalNAc)2 (GlcA)1 (LIdoA)1 (S)3. Reaction R07820. No gene is listed for this step.
2. (GalNAc)2 (GlcA)1 (LIdoA)1 (S)3 => (GalNAc)2 (GlcA)1 (LIdoA)1 (S)2. G13041 + H2O <=> G13042 + Sulfate (R07821, EC 3.1.6.13). Catalysed by iduronate 2-sulfatase: ids.
3. (GalNAc)2 (GlcA)1 (LIdoA)1 (S)2 => (GalNAc)2 (GlcA)1 (S)2. G13042 + H2O <=> G12336 + L-Iduronic acid (R07822, EC 3.2.1.76). Catalysed by L-iduronidase: idua.
4. (GalNAc)2 (GlcA)1 (S)2 => (GalNAc)2 (GlcA)1 (S)1. G12336 + H2O <=> G13043 + Sulfate (R07823, EC 3.1.6.12). Catalysed by arylsulfatase B: arsb (133489843).
5. (GalNAc)2 (GlcA)1 (S)1 => DWA-2. G13043 + H2O <=> DWA-2 + N-Acetylgalactosamine (R07824, EC 3.2.1.35). Catalysed by hyaluronoglucosaminidase: hyal4 (133477937), 133477938, hyal6 (133478627), si:dkey-72l14.3 (133481204), hyal2b (133483532), 133483776, hyal1 (133483996).

[Further reactions]
- (GalNAc)2 (GlcA)1 (S)2 => DWA-2. G12336 + H2O <=> DWA-2 + N-Acetylgalactosamine 4-sulfate (R07825, EC 3.2.1.35). Catalysed by hyaluronoglucosaminidase: hyal4, 133477938, hyal6, si:dkey-72l14.3, hyal2b, 133483776, hyal1.
- Hyaluronic acid => (GlcA)2 (GlcNAc)2. Hyaluronic acid + H2O <=> Hyaluronic acid + G00526 (R10905, EC 3.2.1.35). Catalysed by hyaluronoglucosaminidase: hyal4, 133477938, hyal6, si:dkey-72l14.3, hyal2b, 133483776, hyal1.
- (GlcA)2 (GlcNAc)2 => (GlcA)1 (GlcNAc)2. G00526 + H2O <=> G00711 + D-Glucuronate (R10830, EC 3.2.1.31). Catalysed by beta-glucuronidase: gusb.

The pathway described above: Glycosaminoglycan degradation - Phyllopteryx taeniolatus (common seadragon)
KEGG pathway ptao00531
Class: Metabolism > Glycan biosynthesis and metabolism

[Modules complete in this genome]
- Dermatan sulfate degradation (M00076)
- Chondroitin sulfate degradation (M00077)
- Heparan sulfate degradation (M00078)
- Keratan sulfate degradation (M00079)
